Organism: Pseudomonas chlororaphis. Proteins placed by automatic annotation (unreviewed entries).

Sub-pathway: 5-oxo-4,5-dihydro-2-furylacetate from catechol
Step 1 of 3: catechol 1,2-dioxygenase (EC 1.13.11.1). Genes: VM99_24245 (A0A0G3GKB3), VM99_21850 (A0A0G3GLZ9)
  catechol + O2 = cis,cis-muconate + 2 H(+) [RHEA:23852]
Step 3 of 3: muconolactone Delta-isomerase (EC 5.3.3.4). Genes: VM99_21855 (A0A0G3GHG5), VM99_24250 (A0A0G3GIE8)
  (S)-muconolactone = (4,5-dihydro-5-oxofuran-2-yl)-acetate [RHEA:12348]

Sub-pathway: acetyl-CoA and succinyl-CoA from 3-oxoadipate
Step 1 of 2: 3-oxoadipate CoA-transferase (EC 2.8.3.6). Genes: VM99_21060 (A0A0G3GH41), VM99_25130 (A0A0G3GJ94), VM99_25135 (A0A0G3GKW9), VM99_21055 (A0A0G3GLN2)
  3-oxoadipate + succinyl-CoA = 3-oxoadipyl-CoA + succinate [RHEA:12048]

Pathway: beta-ketoadipate pathway (aromatic compound metabolism) in Pseudomonas chlororaphis.
